Pathway: Mitophagy - animal - Sinocyclocheilus grahami (golden-line barbel)
KEGG pathway sgh04137
Organism: Sinocyclocheilus grahami (golden-line barbel) (Eukaryotes > Animals > Fishes > Cypriniformes)
Genes are placed on KEGG's reference pathway by orthology. The organism may not use every step.
Class: Cellular Processes > Transport and catabolism

Mitochondria act as the energy powerhouse of the cell, and are essential for eukaryotic cells to grow and function normally. However, deleterious byproducts of oxidative phosphorylation process called reactive oxidative species (ROS) lead to mitochondrial dysfunction. If the damage is too excessive to be repaired, such mitochondria are selectively recognized and targeted for degradation by a specific mode of autophagy, termed mitophagy. The loss of the mitochondrial membrane potential can induce mitophagy, involving the kinase PINK1 and the E3 ligase Parkin. PINK1 serves as the sensor for the mitochondrial depolarization and recruits Parkin, followed by ubiquitin-dependent recruitment of mitophagy receptors. There are also several PINK1/Parkin-independent mitophagy pathways, in which a group of LIR-containing receptors are required in response to different stimuli. Mitophagy contributes to the maintenance of a healthy mitochondrial network and the prevention of programmed cell death.

## Interactions and regulation (reference wiring, genes placed by orthology)
  107555700 [AMFR]/107566269 [AMFR] activates the complex of ubc group (ubc, 107564731 [RP-L40e], 107567735 [RP-S27Ae], 107579327 [RP-S27Ae], 107579955 [RP-S27Ae], 107553588 [UBB_C], 107588961 [UBB_C]) + mfn1a group (mfn1a, rhot2, fkbp8, 107552408 [MFN1], 107558363 [MFN1], 107595787 [MFN2], 107602467 [MFN2], 107553301 [RHOT1], 107567795 [RHOT1], 107590595 [RHOT1], 107556678 [RHOT2], 107551444 [FKBP8], 107556263 [FKBP8], 107586436 [FKBP8], 107574490 [TOM70]) by ubiquitination.
  smurf2 group (smurf2, 107581717 [SMURF], 107583299 [SMURF], 107591759 [SMURF]) activates the complex of ubc group + mfn1a group by ubiquitination.
  traf2b group (traf2b, 107557572 [TRAF2], 107560229 [TRAF2], 107567702 [TRAF2], 107587320 [TRAF2], 107591521 [TRAF2]) activates the complex of ubc group + mfn1a group by ubiquitination.
  marchf5 group (marchf5, marchf5l, 107586100 [MARCH5], 107588990 [MARCH5]) activates the complex of ubc group + mfn1a group by ubiquitination.
  ambra1a/107569709 [AMBRA1] activates 107563139 [PINK1]/107599510 [PINK1] and 107571521 [HUWE1]/107586534 [HUWE1].
  107563139 [PINK1]/107599510 [PINK1] activates bcl2l1/107576469 [BCL2L1] by phosphorylation.
  bcl2l1/107576469 [BCL2L1] inhibits 107595915 [PGAM5]/107597303 [PGAM5].
  107595915 [PGAM5]/107597303 [PGAM5] inhibits fundc1/107564810 [FUNDC1]/107595886 [FUNDC1] by dephosphorylation.
  fundc1/107564810 [FUNDC1]/107595886 [FUNDC1] binds gabarapl2 group (gabarapl2, gabarapb, gabarapa, map1lc3c, map1lc3b, 107549485 [GABARAP], 107552995 [GABARAP], 107560072 [GABARAP], 107592288 [GABARAP], 107598403 [GABARAP], 107550867 [MAP1LC], 107551126 [MAP1LC], 107566570 [MAP1LC], 107567627 [MAP1LC], 107583142 [MAP1LC], 107601515 [MAP1LC]).
  107571521 [HUWE1]/107586534 [HUWE1] activates the complex of ubc group + mfn1a group by ubiquitination.
  The complex of 107563139 [PINK1]/107599510 [PINK1] + tomm40 group (tomm40, tomm40l, 107574698 [TOM40], 107579585 [TOM40], 107595663 [TOM40], 107603199 [TOM40]) + 107574490 [TOM70] + tomm20b/107564755 [TOM20]/107574183 [TOM20] + 107570918 [TOM7]/107571361 [TOM7] activates siah1/107580928 [SIAH1], arih1 group (arih1, arih1l, 107583871 [ARIH1], 107600711 [ARIH1]) and becn1.
  The complex of 107563139 [PINK1]/107599510 [PINK1] + tomm40 group + 107574490 [TOM70] + tomm20b/107564755 [TOM20]/107574183 [TOM20] + 107570918 [TOM7]/107571361 [TOM7] activates prkn by phosphorylation.
  arih1 group activates the complex of ubc group + mfn1a group by ubiquitination.
  siah1/107580928 [SIAH1] activates the complex of ubc group + mfn1a group by ubiquitination.
  prkn activates the complex of ubc group + mfn1a group by ubiquitination.
  prkn inhibits 107595787 [MFN2]/107602467 [MFN2].
  107595787 [MFN2]/107602467 [MFN2] binds 107582739 [OPA1]/107585173 [OPA1].
  mul2 group (mul2, 107563145 [MUL1], 107593822 [MUL1], 107599695 [MUL1], 107600058 [MUL1]) activates the complex of ubc group + mfn1a group by ubiquitination.
  tbk1/107568716 [TBK1] activates 107554668 [SQSTM1]/107575345 [SQSTM1]/107578690 [SQSTM1], calcoco2/107554069 [CALCOCO2] and optn/107580275 [OPTN] by phosphorylation.
  calcoco2/107554069 [CALCOCO2] binds gabarapl2 group.
  107554668 [SQSTM1]/107575345 [SQSTM1]/107578690 [SQSTM1] binds gabarapl2 group.
  optn/107580275 [OPTN] binds gabarapl2 group.
  usp8/107595392 [USP8] activates prkn.
  usp15 inhibits mfn1a group.
  mfn1a group binds 107550830 [TAX1BP1] group (107550830 [TAX1BP1], 107592002 [TAX1BP1], 107596651 [TAX1BP1], 107602364 [TAX1BP1]), 107554668 [SQSTM1]/107575345 [SQSTM1]/107578690 [SQSTM1], calcoco2/107554069 [CALCOCO2], optn/107580275 [OPTN] and nbr1b group (nbr1b, 107552731 [NBR1], 107582742 [NBR1], 107582981 [NBR1]).
  107550830 [TAX1BP1] group binds gabarapl2 group.
  nbr1b group binds gabarapl2 group.
  usp30 inhibits mfn1a group.
  csnk2a4 group (csnk2a4, csnk2a2a, csnk2a1, 107552798 [CSNK2A], 107559708 [CSNK2A], 107572031 [CSNK2A], 107572060 [CSNK2A], 107576382 [CSNK2A], 107577984 [CSNK2A], 107589174 [CSNK2A], 107589440 [CSNK2A], 107600363 [CSNK2A], 107584313 [CSNK2B], 107595585 [CSNK2B]) inhibits fundc1/107564810 [FUNDC1]/107595886 [FUNDC1] by phosphorylation.
  107558752 [SRC]/107590469 [SRC] inhibits fundc1/107564810 [FUNDC1]/107595886 [FUNDC1] by phosphorylation.
  ulk1a group (ulk1a, 107548792 [ULK1], 107566016 [ULK1], 107595678 [ULK1]) activates fundc1/107564810 [FUNDC1]/107595886 [FUNDC1], 107553688 [BNIP3]/107582186 [BNIP3]/107594543 [BNIP3] and bnip3la group (bnip3la, 107552154 [BNIP3L], 107560522 [BNIP3L], 107561399 [BNIP3L], 107578008 [BNIP3L]) by phosphorylation.
  bnip3la group binds gabarapl2 group.
  107553688 [BNIP3]/107582186 [BNIP3]/107594543 [BNIP3] binds gabarapl2 group.
  107556913 [EIF2AK3]/107568644 [EIF2AK3] activates 107553277 [EIF2S1] group (107553277 [EIF2S1], 107559120 [EIF2S1], 107563904 [EIF2S1], 107568209 [EIF2S1]) by phosphorylation.
  107553277 [EIF2S1] group activates atf4a group (atf4a, atf4b, 107572342 [ATF4], 107582897 [ATF4]).
  atf4a group induces expression of prkn.
  rras2 group (rras2, 107558311 [HRAS], 107562835 [HRAS], 107596435 [HRAS], 107600445 [HRAS], 107549277 [KRAS], 107560753 [KRAS], 107567516 [KRAS], 107595236 [KRAS], 107566814 [NRAS], 107598969 [NRAS], 107551943 [MRAS], 107587007 [MRAS], 107593037 [MRAS], 107600440 [MRAS], 107554112 [RRAS2], 107583016 [RRAS2], 107594274 [RRAS2]) indirectly activates 107548618 [HIF1A]/107563689 [HIF1A].
  107548618 [HIF1A]/107563689 [HIF1A] induces expression of 107553688 [BNIP3]/107582186 [BNIP3]/107594543 [BNIP3] and bnip3la group.
  mapk10 group (mapk10, mapk8b, mapk8a, 107548633 [JNK], 107566214 [JNK], 107584639 [JNK], 107590058 [JNK]) activates june/107581481 [JUN]/107597804 [JUN] by phosphorylation.
  rela/107573921 [RELA] represses expression of 107553688 [BNIP3]/107582186 [BNIP3]/107594543 [BNIP3].
  bcl2l13/107583859 [BCL2L13] binds gabarapl2 group.
  fkbp8 group (fkbp8, 107551444 [FKBP8], 107556263 [FKBP8], 107586436 [FKBP8]) binds gabarapl2 group.
  mul2 group binds gabarapl2 group.
  samm50 group (samm50, 107577073 [SAM50], 107580535 [SAM50], 107592232 [SAM50]) binds gabarapl2 group.
  phb2a group (phb2a, phb2b, 107550445 [PHB2], 107550446 [PHB2], 107590668 [PHB2]) binds gabarapl2 group.
  nlrx1/107601693 [NLRX1] binds gabarapl2 group.
  mtx1b group (mtx1b, mtx3, mtx1a, 107580047 [MTX], 107581443 [MTX], 107584773 [MTX], 107592422 [MTX], 107598218 [MTX]) binds gabarapl2 group.
  107575074 [SP1] induces expression of bnip3la group.
  tp53/107592291 [TP53] induces expression of bnip3la group.
  107577469 [RABGEF1]/107589421 [RABGEF1] activates rab5ab group (rab5ab, rab5c, 107592022 [RAB5A], 107593606 [RAB5A], 107551955 [RAB5B], 107598172 [RAB5B], 107560748 [RAB5C]).
  The complex of mon1a group (mon1a, mon1ba, 107551794 [MON1], 107564673 [MON1], 107597511 [MON1]) + 107584127 [CCZ1]/107594171 [CCZ1] activates rab7a group (rab7a, 107553159 [RAB7A], 107562649 [RAB7A], 107563599 [RAB7A], 107588983 [RAB7A], 107599450 [RAB7A], 107600284 [RAB7A], 107602073 [RAB7A]).
  prkn indirectly activates 107554224 [MITF] group (107554224 [MITF], 107558920 [MITF], 107584515 [MITF], 107599418 [MITF]), 107548328 [TFEB]/107590144 [TFEB] and 107552220 [TFE3] group (107552220 [TFE3], 107563887 [TFE3], 107584878 [TFE3], 107598722 [TFE3]).
  fis1/107596023 [FIS1]/107597091 [FIS1] activates 107585725 [TBC1D15].
  107585725 [TBC1D15] activates rab7a group.

## Genes
  107558311: GTPase HRas-like [K02833]
  107562835: GTPase HRas-like isoform X1 [K02833]
  107596435: GTPase HRas isoform X1 [K02833]
  107600445: GTPase HRas-like [K02833]
  107564731: ubiquitin-like [K02927]
  107567735: ubiquitin-40S ribosomal protein S27a [K02977]
  107579327: ubiquitin-40S ribosomal protein S27a [K02977]
  107579955: ubiquitin-40S ribosomal protein S27a-like [K02977]
  107552798: casein kinase II subunit alpha-like [K03097; EC 2.7.11.1]
  csnk2a4 (107557527): casein kinase II subunit alpha-like [K03097; EC 2.7.11.1]
  107559708: casein kinase II subunit alpha-like isoform X1 [K03097; EC 2.7.11.1]
  csnk2a2a (107561443): casein kinase II subunit alpha'-like [K03097; EC 2.7.11.1]
  107572031: casein kinase II subunit alpha' [K03097; EC 2.7.11.1]
  107572060: casein kinase II subunit alpha-like isoform X1 [K03097; EC 2.7.11.1]
  107576382: casein kinase II subunit alpha-like [K03097; EC 2.7.11.1]
  107577984: casein kinase II subunit alpha'-like [K03097; EC 2.7.11.1]
  csnk2a1 (107587871): casein kinase II subunit alpha [K03097; EC 2.7.11.1]
  107589174: casein kinase II subunit alpha'-like [K03097; EC 2.7.11.1]
  107589440: casein kinase II subunit alpha-like [K03097; EC 2.7.11.1]
  107600363: casein kinase II subunit alpha'-like [K03097; EC 2.7.11.1]
  107584313: casein kinase II subunit beta [K03115]
  107595585: casein kinase II subunit beta [K03115]
  107557572: TNF receptor-associated factor 2-like [K03173; EC 2.3.2.27]
  107560229: TNF receptor-associated factor 2-like [K03173; EC 2.3.2.27]
  107567702: TNF receptor-associated factor 2-like isoform X1 [K03173; EC 2.3.2.27]
  107587320: TNF receptor-associated factor 2-like [K03173; EC 2.3.2.27]
  107591521: TNF receptor-associated factor 2-like [K03173; EC 2.3.2.27]
  traf2b (107595988): TNF receptor-associated factor 2-like [K03173; EC 2.3.2.27]
  107553277: eukaryotic translation initiation factor 2 subunit 1 [K03237]
  107559120: eukaryotic translation initiation factor 2 subunit 1-like [K03237]
  107563904: eukaryotic translation initiation factor 2 subunit 1-like [K03237]
  107568209: eukaryotic translation initiation factor 2 subunit 1-like [K03237]
  atf4a (107568392): cyclic AMP-dependent transcription factor ATF-4 isoform X1 [K04374]
  107572342: cyclic AMP-dependent transcription factor ATF-4 [K04374]
  107582897: cyclic AMP-dependent transcription factor ATF-4 [K04374]
  atf4b (107585034): cyclic AMP-dependent transcription factor ATF-4 [K04374]
  107548633: mitogen-activated protein kinase 8B isoform X1 [K04440; EC 2.7.11.24]
  mapk10 (107565387): mitogen-activated protein kinase 10 isoform X1 [K04440; EC 2.7.11.24]
  107566214: mitogen-activated protein kinase 9-like isoform X1 [K04440; EC 2.7.11.24]
  mapk8b (107571265): mitogen-activated protein kinase 8 isoform X1 [K04440; EC 2.7.11.24]
  107584639: mitogen-activated protein kinase 10-like [K04440; EC 2.7.11.24]
  mapk8a (107588610): mitogen-activated protein kinase 8B isoform X1 [K04440; EC 2.7.11.24]
  107590058: mitogen-activated protein kinase 9-like [K04440; EC 2.7.11.24]
  june (107563389): transcription factor AP-1 [K04448]
  107581481: transcription factor AP-1 [K04448]
  107597804: transcription factor AP-1 [K04448]
  107592291: cellular tumor antigen p53-like isoform X1 [K04451]
  tp53 (107599945): cellular tumor antigen p53 isoform X1 [K04451]
  siah1 (107549647): E3 ubiquitin-protein ligase Siah1-like isoform X1 [K04506; EC 2.3.2.27]
  107580928: E3 ubiquitin-protein ligase Siah1 [K04506; EC 2.3.2.27]
  prkn (107586494): E3 ubiquitin-protein ligase parkin [K04556; EC 2.3.2.31]
  bcl2l1 (107560925): bcl-2-like protein 1 [K04570]
  107576469: bcl-2-like protein 1 [K04570]
  107581717: E3 ubiquitin-protein ligase SMURF1-like isoform X1 [K04678; EC 2.3.2.26]
  107583299: E3 ubiquitin-protein ligase SMURF2-like [K04678; EC 2.3.2.26]
  107591759: E3 ubiquitin-protein ligase SMURF1 isoform X1 [K04678; EC 2.3.2.26]
  smurf2 (107602340): E3 ubiquitin-protein ligase SMURF2 isoform X1 [K04678; EC 2.3.2.26]
  107575074: transcription factor Sp1-like isoform X1 [K04684]
  107573921: transcription factor p65 [K04735]
  rela (107574010): transcription factor p65 isoform X1 [K04735]
  tbk1 (107561249): serine/threonine-protein kinase TBK1-like isoform X1 [K05410; EC 2.7.11.10]
  107568716: serine/threonine-protein kinase TBK1-like [K05410; EC 2.7.11.10]
  107563139: serine/threonine-protein kinase PINK1, mitochondrial-like [K05688; EC 2.7.11.1]
  107599510: LOW QUALITY PROTEIN: serine/threonine-protein kinase PINK1, mitochondrial-like [K05688; EC 2.7.11.1]
  107558752: proto-oncogene tyrosine-protein kinase Src-like isoform X1 [K05704; EC 2.7.10.2]
  107590469: proto-oncogene tyrosine-protein kinase Src isoform X1 [K05704; EC 2.7.10.2]
  107595787: mitofusin-2-like [K06030; EC 3.6.5.-]
  107602467: mitofusin-2-like [K06030; EC 3.6.5.-]
  107577073: sorting and assembly machinery component 50 homolog A-like [K07277]
  107580535: sorting and assembly machinery component 50 homolog B isoform X1 [K07277]
  samm50 (107590834): sorting and assembly machinery component 50 homolog A [K07277]
  107592232: sorting and assembly machinery component 50 homolog B-like [K07277]
  107549277: ras-like protein isoform X1 [K07827]
  107560753: GTPase HRas-like [K07827]
  107567516: GTPase HRas-like [K07827]
  107595236: ras-like protein isoform X1 [K07827]
  107566814: GTPase NRas [K07828]
  107598969: GTPase NRas-like [K07828]
  107554112: ras-related protein R-Ras-like [K07830]
  107583016: ras-related protein R-Ras-like [K07830]
  rras2 (107585947): ras-related protein R-Ras2 [K07830]
  107594274: ras-related protein R-Ras2-like [K07830]
  107551943: ras-related protein M-Ras-like isoform X1 [K07831]
  107587007: ras-related protein M-Ras-like [K07831]
  107593037: ras-related protein M-Ras-like [K07831]
  107600440: ras-related protein M-Ras [K07831]
  107553301: mitochondrial Rho GTPase 1-A-like isoform X1 [K07870; EC 3.6.5.-]
  107567795: mitochondrial Rho GTPase 1-A isoform X1 [K07870; EC 3.6.5.-]
  107590595: mitochondrial Rho GTPase 1-A-like [K07870; EC 3.6.5.-]
  rhot2 (107555165): mitochondrial Rho GTPase 2-like [K07871; EC 3.6.5.-]
  107556678: mitochondrial Rho GTPase 2 [K07871; EC 3.6.5.-]
  107592022: ras-related protein Rab-5A [K07887]
  rab5ab (107592111): ras-related protein Rab-5A-like [K07887]
  107593606: ras-related protein Rab-5A-like [K07887]
  107551955: ras-related protein Rab-5B-like [K07888]
  107598172: ras-related protein Rab-5B-like [K07888]
  107560748: ras-related protein Rab-5C-like [K07889]
  rab5c (107567639): ras-related protein Rab-5C [K07889]
  107553159: ras-related protein Rab-7a-like [K07897; EC 3.6.5.2]
  rab7a (107557781): ras-related protein Rab-7a [K07897; EC 3.6.5.2]
  107562649: ras-related protein Rab-7a-like [K07897; EC 3.6.5.2]
  107563599: ras-related protein Rab-7a-like isoform X1 [K07897; EC 3.6.5.2]
  107588983: ras-related protein Rab-7a-like [K07897; EC 3.6.5.2]
  107599450: ras-related protein Rab-7a-like [K07897; EC 3.6.5.2]
  107600284: ras-related protein Rab-7a [K07897; EC 3.6.5.2]
  107602073: ras-related protein Rab-7a-like isoform X1 [K07897; EC 3.6.5.2]
  107548618: hypoxia-inducible factor 1-alpha-like isoform X1 [K08268]
  107563689: hypoxia-inducible factor 1-alpha-like isoform X1 [K08268]
  becn1 (107571851): beclin-1 [K08334]
  107549485: gamma-aminobutyric acid receptor-associated protein-like 1 isoform X1 [K08341]
  107552995: gamma-aminobutyric acid receptor-associated protein [K08341]
  gabarapl2 (107555691): gamma-aminobutyric acid receptor-associated protein-like 2 [K08341]
  107560072: gamma-aminobutyric acid receptor-associated protein-like 2 [K08341]
  gabarapb (107561519): gamma-aminobutyric acid receptor-associated protein [K08341]
  107592288: gamma-aminobutyric acid receptor-associated protein-like [K08341]
  107598403: gamma-aminobutyric acid receptor-associated protein-like 1 [K08341]
  gabarapa (107599946): gamma-aminobutyric acid receptor-associated protein-like [K08341]
  107553588: polyubiquitin-C isoform X1 [K08770]
  ubc (107567755): polyubiquitin-C isoform X1 [K08770]
  107588961: polyubiquitin-C [K08770]
  107556913: eukaryotic translation initiation factor 2-alpha kinase 3-like [K08860; EC 2.7.11.1]
  107568644: eukaryotic translation initiation factor 2-alpha kinase 3-like [K08860; EC 2.7.11.1]
  107552220: transcription factor E3 [K09105]
  107563887: transcription factor E3 [K09105]
  107584878: transcription factor E3 [K09105]
  107598722: transcription factor E3 [K09105]
  107554224: microphthalmia-associated transcription factor [K09455]
  107558920: microphthalmia-associated transcription factor [K09455]
  107584515: microphthalmia-associated transcription factor [K09455]
  107599418: microphthalmia-associated transcription factor [K09455]
  107551444: peptidyl-prolyl cis-trans isomerase FKBP8-like [K09574; EC 5.2.1.8]
  107556263: peptidyl-prolyl cis-trans isomerase FKBP8-like isoform X1 [K09574; EC 5.2.1.8]
  107586436: peptidyl-prolyl cis-trans isomerase FKBP8-like [K09574; EC 5.2.1.8]
  fkbp8 (107593311): peptidyl-prolyl cis-trans isomerase FKBP8 [K09574; EC 5.2.1.8]
  107550867: microtubule-associated proteins 1A/1B light chain 3C-like [K10435]
  107551126: microtubule-associated proteins 1A/1B light chain 3A-like [K10435]
  map1lc3c (107564767): microtubule-associated proteins 1A/1B light chain 3C isoform X1 [K10435]
  107566570: microtubule-associated proteins 1A/1B light chain 3A [K10435]
  107567627: microtubule-associated proteins 1A/1B light chain 3C-like [K10435]
  map1lc3b (107581828): microtubule-associated proteins 1A/1B light chain 3B [K10435]
  107583142: microtubule-associated proteins 1A/1B light chain 3B-like [K10435]
  107601515: microtubule-associated proteins 1A/1B light chain 3C-like [K10435]
  107571521: E3 ubiquitin-protein ligase HUWE1-like [K10592; EC 2.3.2.26]
  107586534: E3 ubiquitin-protein ligase HUWE1-like isoform X1 [K10592; EC 2.3.2.26]
  107555700: E3 ubiquitin-protein ligase AMFR-like [K10636; EC 2.3.2.36]
  107566269: E3 ubiquitin-protein ligase AMFR-like [K10636; EC 2.3.2.36]
  marchf5 (107549154): E3 ubiquitin-protein ligase MARCH5 [K10660; EC 2.3.2.27]
  107586100: E3 ubiquitin-protein ligase MARCH5-like [K10660; EC 2.3.2.27]
  107588990: E3 ubiquitin-protein ligase MARCH5-like [K10660; EC 2.3.2.27]
  marchf5l (107602066): E3 ubiquitin-protein ligase MARCH5 isoform X1 [K10660; EC 2.3.2.27]
  107574698: mitochondrial import receptor subunit TOM40B-like [K11518]
  107579585: mitochondrial import receptor subunit TOM40 homolog isoform X1 [K11518]
  tomm40 (107593658): mitochondrial import receptor subunit TOM40 homolog [K11518]
  107595663: mitochondrial import receptor subunit TOM40 homolog [K11518]
  tomm40l (107599548): mitochondrial import receptor subunit TOM40 homolog [K11518]
  107603199: mitochondrial import receptor subunit TOM40B-like [K11518]
  usp8 (107569974): ubiquitin carboxyl-terminal hydrolase 8 isoform X1 [K11839; EC 3.4.19.12]
  107595392: ubiquitin carboxyl-terminal hydrolase 8-like [K11839; EC 3.4.19.12]
  usp30 (107597278): ubiquitin carboxyl-terminal hydrolase 30-like [K11851; EC 3.4.19.12]
  arih1 (107549652): E3 ubiquitin-protein ligase arih1 [K11968; EC 2.3.2.31]
  107583871: E3 ubiquitin-protein ligase arih1-like [K11968; EC 2.3.2.31]
  arih1l (107591299): E3 ubiquitin-protein ligase arih1l [K11968; EC 2.3.2.31]
  107600711: E3 ubiquitin-protein ligase arih1l-like [K11968; EC 2.3.2.31]
  nlrx1 (107585547): NLR family member X1 [K12653]
  107601693: NLR family member X1 [K12653]
  vcp (107552546): transitional endoplasmic reticulum ATPase [K13525]
  107594236: transitional endoplasmic reticulum ATPase-like [K13525]
  107554668: sequestosome-1-like [K14381]
  107575345: sequestosome-1-like isoform X1 [K14381]
  107578690: sequestosome-1-like [K14381]
  107553688: BCL2/adenovirus E1B 19 kDa protein-interacting protein 3-like [K15464]
  107582186: BCL2/adenovirus E1B 19 kDa protein-interacting protein 3-like [K15464]
  107594543: BCL2/adenovirus E1B 19 kDa protein-interacting protein 3-like [K15464]
  107552154: BCL2/adenovirus E1B 19 kDa protein-interacting protein 3-like [K15465]
  bnip3la (107560275): BCL2/adenovirus E1B 19 kDa protein-interacting protein 3-like [K15465]
  107560522: BCL2/adenovirus E1B 19 kDa protein-interacting protein 3-like [K15465]
  107561399: BCL2/adenovirus E1B 19 kDa protein-interacting protein 3-like isoform X1 [K15465]
  107578008: BCL2/adenovirus E1B 19 kDa protein-interacting protein 3-like [K15465]
  107583859: Bcl-2-like protein 13 [K15485]
  bcl2l13 (107596950): Bcl-2-like protein 13 [K15485]
  107548328: transcription factor EB [K15590]
  107590144: transcription factor EB [K15590]
  107595915: serine/threonine-protein phosphatase PGAM5, mitochondrial-like isoform X1 [K15637; EC 3.1.3.16]
  107597303: serine/threonine-protein phosphatase PGAM5, mitochondrial isoform X1 [K15637; EC 3.1.3.16]
  mul2 (107557883): mitochondrial ubiquitin ligase activator of nfkb 1-A [K15688; EC 2.3.2.27]
  107563145: mitochondrial ubiquitin ligase activator of NFKB 1-like [K15688; EC 2.3.2.27]
  107593822: mitochondrial ubiquitin ligase activator of nfkb 1-A-like [K15688; EC 2.3.2.27]
  107599695: mitochondrial ubiquitin ligase activator of NFKB 1-like [K15688; EC 2.3.2.27]
  107600058: mitochondrial ubiquitin ligase activator of nfkb 1-A-like isoform X1 [K15688; EC 2.3.2.27]
  107582739: dynamin-like 120 kDa protein, mitochondrial isoform X1 [K17079; EC 3.6.5.5]
  107585173: dynamin-like 120 kDa protein, mitochondrial isoform X1 [K17079; EC 3.6.5.5]
  107550445: prohibitin-2-like [K17081]
  107550446: prohibitin-2-like isoform X1 [K17081]
  phb2a (107564245): prohibitin-2-like [K17081]
  107590668: prohibitin-2-like [K17081]
  phb2b (107591156): prohibitin-2-like isoform X1 [K17081]
  107574490: mitochondrial import receptor subunit TOM70-like [K17768]
  107564755: mitochondrial import receptor subunit TOM20 homolog B-like [K17770]
  tomm20b (107564756): mitochondrial import receptor subunit TOM20 homolog B [K17770]
  107574183: mitochondrial import receptor subunit TOM20 homolog B-like [K17770]
  107570918: mitochondrial import receptor subunit TOM7 homolog [K17771]
  107571361: mitochondrial import receptor subunit TOM7 homolog [K17771]
  mtx1b (107550195): metaxin-1-like [K17776]
  107580047: metaxin-3-like [K17776]
  107581443: metaxin-2-like isoform X1 [K17776]
  107584773: metaxin-2-like [K17776]
  mtx3 (107587509): metaxin-3 [K17776]
  mtx1a (107592302): metaxin-1-like [K17776]
  107592422: metaxin-1-like [K17776]
  107598218: metaxin-1-like [K17776]
  107554763: autophagy-related protein 9A-like [K17907]
  107555397: LOW QUALITY PROTEIN: autophagy-related protein 9A-like [K17907]
  107584826: autophagy-related protein 9A-like [K17907]
  107599667: autophagy-related protein 9A-like [K17907]
  fis1 (107595287): mitochondrial fission 1 protein-like [K17969]
  107596023: mitochondrial fission 1 protein-like [K17969]
  107597091: mitochondrial fission 1 protein-like [K17969]
  ambra1a (107560119): activating molecule in BECN1-regulated autophagy protein 1-like isoform X1 [K17985]
  107569709: activating molecule in BECN1-regulated autophagy protein 1-like [K17985]
  107564810: FUN14 domain-containing protein 1-like isoform X1 [K17986]
  fundc1 (107565940): FUN14 domain-containing protein 1 [K17986]
  107595886: FUN14 domain-containing protein 1-like [K17986]
  107552731: next to BRCA1 gene 1 protein-like [K17987]
  nbr1b (107554134): next to BRCA1 gene 1 protein-like [K17987]
  107582742: next to BRCA1 gene 1 protein-like [K17987]
  107582981: next to BRCA1 gene 1 protein-like isoform X1 [K17987]
  107580275: optineurin [K19946]
  optn (107584019): optineurin [K19946]
  107577469: Rab5 GDP/GTP exchange factor [K20131]
  107589421: Rab5 GDP/GTP exchange factor [K20131]
  107585725: TBC1 domain family member 15-like isoform X1 [K20168]
  107551794: vacuolar fusion protein MON1 [K20195]
  107564673: vacuolar fusion protein MON1 [K20195]
  mon1a (107575025): vacuolar fusion protein MON1 [K20195]
  107597511: vacuolar fusion protein MON1 [K20195]
  mon1ba (107601752): vacuolar fusion protein MON1 [K20195]
  usp15 (107574476): ubiquitin carboxyl-terminal hydrolase 15 isoform X1 [K21343; EC 3.4.19.12]
  107550830: tax1-binding protein 1 homolog B isoform X1 [K21347]
  107592002: tax1-binding protein 1 homolog A-like isoform X1 [K21347]
  107596651: tax1-binding protein 1 homolog B-like isoform X1 [K21347]
  107602364: tax1-binding protein 1 homolog A-like [K21347]
  107554069: calcium-binding and coiled-coil domain-containing protein 2-like [K21348]
  calcoco2 (107584076): calcium-binding and coiled-coil domain-containing protein 2-like [K21348]
  107552408: mitofusin-1-like [K21356; EC 3.6.5.-]
  107558363: mitofusin-1-like [K21356; EC 3.6.5.-]
  mfn1a (107564247): mitofusin-1-like isoform X1 [K21356; EC 3.6.5.-]
  107548792: serine/threonine-protein kinase ULK1-like [K21357; EC 2.7.11.1]
  ulk1a (107553829): serine/threonine-protein kinase ULK1-like [K21357; EC 2.7.11.1]
  107566016: serine/threonine-protein kinase ULK1-like [K21357; EC 2.7.11.1]
  107595678: serine/threonine-protein kinase ULK1-like isoform X1 [K21357; EC 2.7.11.1]
  107584127: vacuolar fusion protein CCZ1, animal type [K27045]
  107594171: vacuolar fusion protein CCZ1, animal type [K27045]
